D-alanine biosynthesis in Tepidimicrobium xylanilyticum

Class: Amino-acid biosynthesis. Proteins placed by automatic annotation (unreviewed entries).

Sub-pathway: D-alanine from L-alanine
Step 1 of 1: alanine racemase (EC 5.1.1.1). Genes: SAMN05660923_01007 (A0A1H2V3N4)
  L-alanine = D-alanine [RHEA:20249]
